Organism: Vaccinium macrocarpon
Source: MapMan bin assignment (PLAZA 5.0)

Subgroup 1 (7):
vmacro02678, vmacro06237, vmacro06301, vmacro08506, vmacro15451, vmacro17036, vmacro22603

Subgroup 2 (10):
vmacro04238, vmacro06208, vmacro12567, vmacro09142, vmacro11052, vmacro17019, vmacro04247, vmacro17017, vmacro09143, vmacro16986

MapMan bin: Protein modification > phosphorylation > CK protein kinase superfamily
Identifier: 18.4.4
Parent bin: Protein modification > phosphorylation
Child terms with annotated genes: Protein modification > phosphorylation > CK protein kinase superfamily > protein kinase (CKL) (7); Protein modification > phosphorylation > CK protein kinase superfamily > protein kinase (MLK) (10)
